L-valine biosynthesis in Cellulosimicrobium funkei

Class: Amino-acid biosynthesis. Proteins placed by automatic annotation (unreviewed entries).

Sub-pathway: L-valine from pyruvate
Step 1 of 4: acetolactate synthase (EC 2.2.1.6). Genes: SAMN05518682_3032 (A0A1N6U160), SAMN05518682_3031 (A0A1N6U190)
  2 pyruvate + H(+) = (2S)-2-acetolactate + CO2 [RHEA:25249]
Step 2 of 4: ketol-acid reductoisomerase (NADP(+)) (EC 1.1.1.86); ketol-acid reductoisomerase [NAD(P)(+)] (EC 1.1.1.383). Genes: ilvC (SAMN05518682_3030, A0A1N6U148)
  (2R)-2,3-dihydroxy-3-methylbutanoate + NADP(+) = (2S)-2-acetolactate + NADPH + H(+) [RHEA:22068]
  (2R,3R)-2,3-dihydroxy-3-methylpentanoate + NADP(+) = (S)-2-ethyl-2-hydroxy-3-oxobutanoate + NADPH + H(+) [RHEA:13493]
Step 3 of 4: dihydroxy-acid dehydratase (EC 4.2.1.9). Genes: ilvD (SAMN05518682_3045, A0A1N6U2X0)
  (2R)-2,3-dihydroxy-3-methylbutanoate = 3-methyl-2-oxobutanoate + H2O [RHEA:24809]
  (2R,3R)-2,3-dihydroxy-3-methylpentanoate = (S)-3-methyl-2-oxopentanoate + H2O [RHEA:27694]
Step 3 of 4: dihydroxy-acid dehydratase (EC 4.2.1.9). Genes: ilvD (SAMN05518682_3043, A0A1N6U209)
  (2R,3R)-2,3-dihydroxy-3-methylpentanoate = (S)-3-methyl-2-oxopentanoate + H2O [RHEA:27694]
  (2R)-2,3-dihydroxy-3-methylbutanoate = 3-methyl-2-oxobutanoate + H2O [RHEA:24809]
Step 4 of 4: branched-chain-amino-acid transaminase (EC 2.6.1.42). Genes: SAMN05518682_3026 (A0A1N6U185)
  L-valine + 2-oxoglutarate = 3-methyl-2-oxobutanoate + L-glutamate [RHEA:24813]
  L-leucine + 2-oxoglutarate = 4-methyl-2-oxopentanoate + L-glutamate [RHEA:18321]
  L-isoleucine + 2-oxoglutarate = (S)-3-methyl-2-oxopentanoate + L-glutamate [RHEA:24801]
